Pathway: D-Amino acid metabolism - Acidovorax radicis
KEGG pathway arad00470
Organism: Acidovorax radicis (Prokaryotes > Bacteria > Betaproteobacteria > Acidovorax)
Derived from the reference map by orthology, which does not show that the pathway is active here.
Class: Metabolism > Metabolism of other amino acids

## Hydroxyproline degradation, trans-4-hydroxy-L-proline => 2-oxoglutarate (module M00948, partly present)
1) Hydroxyproline <=> cis-4-Hydroxy-D-proline (R03296, EC 5.1.1.8). Catalysed by 4-hydroxyproline epimerase: KI609_12915.
2) cis-4-Hydroxy-D-proline => 1-Pyrroline-4-hydroxy-2-carboxylate. cis-4-Hydroxy-D-proline + Acceptor <=> 1-Pyrroline-4-hydroxy-2-carboxylate + Reduced acceptor (R11428, EC 1.5.99.-). Catalysed by D-hydroxyproline dehydrogenase subunit beta: KI609_12920; D-hydroxyproline dehydrogenase subunit alpha: KI609_12930; D-hydroxyproline dehydrogenase subunit gamma: KI609_12925.
3) 1-Pyrroline-4-hydroxy-2-carboxylate => 2,5-Dioxopentanoate. 1-Pyrroline-4-hydroxy-2-carboxylate + H2O <=> 2,5-Dioxopentanoate + Ammonia (R02280, EC 3.5.4.22). Catalysed by 1-pyrroline-4-hydroxy-2-carboxylate deaminase: KI609_12910.
4) 2,5-Dioxopentanoate => 2-Oxoglutarate. Reaction R00264. No gene is listed for this step.

## Further reactions
D-Arginine => 5-Guanidino-2-oxopentanoate. D-Arginine + Acceptor + H2O <=> 5-Guanidino-2-oxopentanoate + Ammonia + Reduced acceptor (R11018, EC 1.4.99.6). Catalysed by D-arginine dehydrogenase: KI609_12710.
L-Alanine <=> D-Alanine (R00401, EC 5.1.1.1). Catalysed by alanine racemase: alr (KI609_01350).
D-Alanine => D-Alanyl-D-alanine. ATP + 2 D-Alanine <=> ADP + Orthophosphate + D-Alanyl-D-alanine (R01150, EC 6.3.2.4). Catalysed by D-alanine-D-alanine ligase: KI609_03920.
L-Aspartate <=> D-Aspartate (R00491, EC 5.1.1.13). Catalysed by aspartate racemase: KI609_21670.
D-Glutamine => D-Glutamate. D-Glutamine + H2O <=> D-Glutamate + Ammonia (R01579, EC 3.5.1.38). Catalysed by glutamin-(asparagin-)ase: KI609_03230.
D-Glutamate => UDP-N-acetylmuramoyl-L-alanyl-D-glutamate. ATP + UDP-N-acetylmuramoyl-L-alanine + D-Glutamate <=> ADP + Orthophosphate + UDP-N-acetylmuramoyl-L-alanyl-D-glutamate (R02783, EC 6.3.2.9). Catalysed by UDP-N-acetylmuramoylalanine--D-glutamate ligase: KI609_03900.
L-Glutamate <=> D-Glutamate (R00260, EC 5.1.1.3). Catalysed by glutamate racemase: KI609_15205.
D-Serine <=> Pyruvate. D-Serine <=> Pyruvate + Ammonia (R00221, EC 4.3.1.18). Catalysed by D-serine dehydratase: KI609_12725.
D-Phenylalanine => Phenylpyruvate. D-Phenylalanine + H2O + Quinone <=> Phenylpyruvate + Ammonia + Hydroquinone (R01374, EC 1.4.5.1). Catalysed by D-amino-acid dehydrogenase: KI609_00715, KI609_08745, KI609_20375.
D-Threonine <=> Acetaldehyde + Glycine. D-Threonine <=> Glycine + Acetaldehyde (R08195, EC 4.1.2.42). Catalysed by D-threonine aldolase: KI609_02995.
LL-2,6-Diaminoheptanedioate <=> meso-2,6-Diaminoheptanedioate (R02735, EC 5.1.1.7). Catalysed by diaminopimelate epimerase: dapF (KI609_03800).
meso-2,6-Diaminoheptanedioate => L-Lysine. meso-2,6-Diaminoheptanedioate <=> L-Lysine + CO2 (R00451, EC 4.1.1.20). Catalysed by diaminopimelate decarboxylase: lysA (KI609_05195).
